Glycogen biosynthesis in Streptomyces odorifer

Class: Glycan biosynthesis. Proteins placed by automatic annotation (unreviewed entries).

Member: maltokinase (EC 2.7.1.175). Genes: G6W59_19300 (A0A7Y6CBA2)
  D-maltose + ATP = alpha-maltose 1-phosphate + ADP + H(+) [RHEA:31915]
Other members. Genes: glgB (G6W59_19295, A0A7Y6CCV5)
